# Monobactam biosynthesis - Staphylococcus chromogenes
KEGG pathway schr00261
Organism: Staphylococcus chromogenes (Prokaryotes > Bacteria > Bacilli > Staphylococcus)
Projected from a reference pathway through KEGG orthologs, so not all of it need apply to this organism.
Class: Metabolism > Biosynthesis of other secondary metabolites

[Reactions]
* L-Aspartate => 4-Phospho-L-aspartate. ATP + L-Aspartate <=> ADP + 4-Phospho-L-aspartate (R00480, EC 2.7.2.4). Catalysed by aspartate kinase: DWB92_07240.
* Pyruvate + L-Aspartate 4-semialdehyde => (2S,4S)-4-Hydroxy-2,3,4,5-tetrahydrodipicolinate. L-Aspartate 4-semialdehyde + Pyruvate <=> (2S,4S)-4-Hydroxy-2,3,4,5-tetrahydrodipicolinate + H2O (R10147, EC 4.3.3.7). Catalysed by 4-hydroxy-tetrahydrodipicolinate synthase: DWB92_07005.
* (2S,4S)-4-Hydroxy-2,3,4,5-tetrahydrodipicolinate => 2,3,4,5-Tetrahydrodipicolinate. 2,3,4,5-Tetrahydrodipicolinate + NAD+ + H2O <=> (2S,4S)-4-Hydroxy-2,3,4,5-tetrahydrodipicolinate + NADH + H+ (R04198, EC 1.17.1.8). Catalysed by 4-hydroxy-tetrahydrodipicolinate reductase: DWB92_07000.
* (2S,4S)-4-Hydroxy-2,3,4,5-tetrahydrodipicolinate => 2,3,4,5-Tetrahydrodipicolinate. 2,3,4,5-Tetrahydrodipicolinate + NADP+ + H2O <=> (2S,4S)-4-Hydroxy-2,3,4,5-tetrahydrodipicolinate + NADPH + H+ (R04199, EC 1.17.1.8). Catalysed by 4-hydroxy-tetrahydrodipicolinate reductase: DWB92_07000.

[Other genes on the map]
* DWB92_07010: aspartate-semialdehyde dehydrogenase [K00133; EC 1.2.1.11]
